EMBL GEMs Nocardia pneumoniae NBRC 100136: Central Metabolism
Organism: Nocardia pneumoniae NBRC 100136
4 reactions and 5 genes.
The model file names no subsystems; reactions are grouped by the subsystem or pathway that their identifiers have in BiGG, VMH, KEGG or MetaCyc, so a group may be only a fragment of its pathway.

reaction | equation | compartment | EC | gene rule | PMID
Gamma-hydroxybutyrate dehydrogenase (NADPH) | H+ + Nicotinamide adenine dinucleotide phosphate - reduced + Succinic semialdehyde ⇌ Gamma-hydroxybutyrate + Nicotinamide adenine dinucleotide phosphate | cytosol | 1.1.1.-, 1.1.1. | WP_040784792.1 | -
Inositol 2-dehydrogenase | Myo-Inositol + Nicotinamide adenine dinucleotide → H+ + Nicotinamide adenine dinucleotide - reduced + 2-Inosose | cytosol | 1.1.1.18 | WP_085997093.1 | -
Pyruvate,phosphate dikinase. | ATP + Phosphate + Pyruvate → AMP + H+ + Phosphoenolpyruvate + Diphosphate | cytosol | 2.7.9.1 | WP_083889334.1 | -
Ribulose-bisphosphate carboxylase | CO2 + H2O + D-Ribulose 1,5-bisphosphate → 2 3-Phospho-D-glycerate + 2 H+ | cytosol | 4.1.1.39 | WP_040778718.1 and WP_040778721.1 | -